Pathway: Pinene, camphor and geraniol degradation - Halobacillus salinarum
KEGG pathway hsan00907
Organism: Halobacillus salinarum (Prokaryotes > Bacteria > Bacilli > Halobacillus)
Derived from the reference map by orthology, which does not show that the pathway is active here.
Only part of this genome's gene assignments is listed here.
Class: Metabolism > Metabolism of terpenoids and polyketides

[Reactions]
3-Hydroxy-3-(4-methylpent-3-en-1-yl)glutaryl-CoA => 7-Methyl-3-oxo-6-octenoyl-CoA. 3-Hydroxy-3-(4-methylpent-3-en-1-yl)glutaryl-CoA <=> 7-Methyl-3-oxo-6-octenoyl-CoA + Acetate (R08090, EC 4.1.3.4). Catalysed by hydroxymethylglutaryl-CoA lyase: MUN89_13335.
7-Methyl-3-oxo-6-octenoyl-CoA => 5-Methylhex-4-enoyl-CoA. 7-Methyl-3-oxo-6-octenoyl-CoA + CoA <=> 5-Methylhex-4-enoyl-CoA + Acetyl-CoA (R08091, EC 2.3.1.16). Catalysed by acetyl-CoA acyltransferase: MUN89_03810, MUN89_08910.
5-Methyl-3-oxo-4-hexenoyl-CoA => 3-Methylcrotonyl-CoA. 5-Methyl-3-oxo-4-hexenoyl-CoA + CoA <=> 3-Methylcrotonyl-CoA + Acetyl-CoA (R08095, EC 2.3.1.16). Catalysed by acetyl-CoA acyltransferase: MUN89_03810, MUN89_08910.
